MapMan bin: Secondary metabolism > phenolics > p-coumaroyl-CoA biosynthesis > phenylalanine ammonia lyase activity > substrate adaptor of regulatory SCF ubiquitin ligase (KFB-PAL)
Species: Carica papaya
Database: MapMan bin assignment (PLAZA 5.0)
Identifier: 9.2.1.1.2
Parent bin: Secondary metabolism > phenolics > p-coumaroyl-CoA biosynthesis > phenylalanine ammonia lyase activity

Genes assigned to this bin (2):
- Cpa.g.sc10.160
- Cpa.g.sc119.71
